MapMan bin: Chromatin organisation > post-translational histone modification > histone acetylation > NuA4 histone acetyltransferase complex > helicase component RVB
Species: Miscanthus sinensis
Database: MapMan bin assignment (PLAZA 5.0)
Identifier: 12.3.1.1.4
Parent bin: Chromatin organisation > post-translational histone modification > histone acetylation > NuA4 histone acetyltransferase complex

Genes assigned to this bin (6):
- Misin03G312400
- Misin04G334100
- Misin05G344600
- Misin06G316100
- Misin07G026300
- Misin08G024900
